Organism: Nocardioides marinisabuli. Proteins placed by automatic annotation (unreviewed entries).

Sub-pathway: heme O from protoheme
Step 1 of 1: heme o synthase (EC 2.5.1.141). Genes: ctaB (BKA08_003388, A0A7Y9F5T7)
  heme b + (2E,6E)-farnesyl diphosphate + H2O = Fe(II)-heme o + diphosphate [RHEA:28070]

Pathway: heme O biosynthesis (porphyrin-containing compound metabolism) in Nocardioides marinisabuli.
